L-valine biosynthesis in Nocardia huaxiensis

Class: Amino-acid biosynthesis. Proteins placed by automatic annotation (unreviewed entries).

Sub-pathway: L-valine from pyruvate
Step 1 of 4: acetolactate synthase (EC 2.2.1.6). Genes: iolD (H0264_19250, A0A7D6V9L8), H0264_33240 (A0A7D6VA02), gcl (H0264_26690, A0A7D6VCC2), H0264_00415 (A0A7D6VER9), ilvN (H0264_33235, A0A7D6VHY7)
  2 pyruvate + H(+) = (2S)-2-acetolactate + CO2 [RHEA:25249]
Step 2 of 4: ketol-acid reductoisomerase (NADP(+)) (EC 1.1.1.86); ketol-acid reductoisomerase [NAD(P)(+)] (EC 1.1.1.383). Genes: ilvC (H0264_33230, A0A7D6ZVZ5)
  (2R)-2,3-dihydroxy-3-methylbutanoate + NADP(+) = (2S)-2-acetolactate + NADPH + H(+) [RHEA:22068]
  (2R,3R)-2,3-dihydroxy-3-methylpentanoate + NADP(+) = (S)-2-ethyl-2-hydroxy-3-oxobutanoate + NADPH + H(+) [RHEA:13493]
Step 3 of 4: dihydroxy-acid dehydratase (EC 4.2.1.9). Genes: ilvD (H0264_33250, A0A7D6V9Z6)
  (2R)-2,3-dihydroxy-3-methylbutanoate = 3-methyl-2-oxobutanoate + H2O [RHEA:24809]
  (2R,3R)-2,3-dihydroxy-3-methylpentanoate = (S)-3-methyl-2-oxopentanoate + H2O [RHEA:27694]
Step 3 of 4: dihydroxy-acid dehydratase (EC 4.2.1.9). Genes: ilvD (H0264_19315, A0A7D6Z615)
  (2R,3R)-2,3-dihydroxy-3-methylpentanoate = (S)-3-methyl-2-oxopentanoate + H2O [RHEA:27694]
  (2R)-2,3-dihydroxy-3-methylbutanoate = 3-methyl-2-oxobutanoate + H2O [RHEA:24809]
Step 4 of 4: branched-chain-amino-acid transaminase (EC 2.6.1.42). Genes: H0264_15865 (A0A7D6Z5I3)
  L-isoleucine + 2-oxoglutarate = (S)-3-methyl-2-oxopentanoate + L-glutamate [RHEA:24801]
  L-leucine + 2-oxoglutarate = 4-methyl-2-oxopentanoate + L-glutamate [RHEA:18321]
  L-valine + 2-oxoglutarate = 3-methyl-2-oxobutanoate + L-glutamate [RHEA:24813]
